MapMan bin: Multi-process regulation > phosphatidylinositol and inositol phosphate system > degradation > phosphoinositide 3-phosphatase (PTEN)
Species: Zea mays
Database: MapMan bin assignment (PLAZA 5.0)
Identifier: 27.5.2.5
Parent bin: Multi-process regulation > phosphatidylinositol and inositol phosphate system > degradation

Genes assigned to this bin (1):
- LOC103648286 (Phosphatidylinositol 345-trisphosphate 3-phosphatase and protein-tyrosine-phosphatase PTEN2A)
